Cholesterol metabolism - Phyllostomus hastatus (greater spear-nosed bat)
KEGG pathway phas04979
Organism: Phyllostomus hastatus (greater spear-nosed bat) (Eukaryotes > Animals > Mammals > Chiroptera)
Projected from a reference pathway through KEGG orthologs, so not all of it need apply to this organism.
Class: Organismal Systems > Digestive system

[Interactions and regulation (reference wiring, genes placed by orthology)]
  APOC2 activates LPL.
  ABCA1 binds APOA1.
  APOA1 activates LCAT.
  APOC1 activates LCAT.
  APOH activates LPL.
  ANGPTL3/ANGPTL4 inhibits LPL.
  APOA1 binds ABCA1.
  APOB binds SORT1 and LDLR.
  LDLRAP1 binds LDLR.
  APOE binds LRP1/LRP2.
  LRPAP1 inhibits LRP1/LRP2.
  MYLIP ubiquitinates LDLR.
  NPC1 binds OSBPL5.
  VDAC1/VDAC2/VDAC3 binds TSPO/TSPO2.
  TSPO/TSPO2 binds VDAC1/VDAC2/VDAC3.
  VDAC1/VDAC2/VDAC3 binds STAR.
  SORT1 binds APOB.

[Genes]
  123829715: sterol 26-hydroxylase, mitochondrial isoform X1 [K00488; EC 1.14.15.15]
  123832883: cytochrome P450 7A1 [K00489; EC 1.14.14.23]
  SOAT2 (123813033): sterol O-acyltransferase [K00637; EC 2.3.1.26]
  SOAT1 (123818366): sterol O-acyltransferase [K00637; EC 2.3.1.26]
  LCAT (123805793): phosphatidylcholine-sterol acyltransferase isoform X1 [K00650; EC 2.3.1.43]
  LPL (123828359): lipoprotein lipase [K01059; EC 3.1.1.34]
  APOE (123822976): apolipoprotein E [K04524]
  LRP1 (123812655): prolow-density lipoprotein receptor-related protein 1 [K04550]
  ABCA1 (123819577): phospholipid-transporting ATPase ABCA1 isoform X1 [K05641]
  ABCB11 (123821070): bile salt export pump isoform X1 [K05664]
  ABCG5 (123811915): ATP-binding cassette sub-family G member 5 [K05683]
  ABCG8 (123811914): ATP-binding cassette sub-family G member 8 [K05684]
  TSPO (123816166): translocator protein [K05770]
  TSPO2 (123822158): translocator protein 2 [K05770]
  VDAC1 (123806839): voltage-dependent anion-selective channel protein 1 [K05862]
  VAPA (123826033): vesicle-associated membrane protein-associated protein A isoform X1 [K06096]
  LRP2 (123832739): low-density lipoprotein receptor-related protein 2 isoform X1 [K06233]
  CD36 (123811382): platelet glycoprotein 4 [K06259]
  APOA1 (123818762): apolipoprotein A-I [K08757]
  APOA2 (123818463): apolipoprotein A-II [K08758]
  APOC3 (123817658): apolipoprotein C-III [K08759]
  APOA4 (123818684): apolipoprotein A-IV [K08760]
  PLTP (123814776): phospholipid transfer protein [K08761]
  ANGPTL4 (123826597): angiopoietin-like 4 [K08767]
  MYLIP (123824053): E3 ubiquitin-protein ligase MYLIP [K10637; EC 2.3.2.27]
  VAPB (123815279): vesicle-associated membrane protein-associated protein B\/C [K10707]
  NPC1 (123826427): NPC intracellular cholesterol transporter 1 [K12385]
  SORT1 (123804832): sortilin [K12388]
  LDLR (123828240): low-density lipoprotein receptor [K12473]
  LDLRAP1 (123831980): low density lipoprotein receptor adapter protein 1 [K12474]
  NPC2 (123807857): NPC intracellular cholesterol transporter 2 [K13443]
  SCARB1 (123822003): scavenger receptor class B member 1 isoform X1 [K13885]
  NCEH1 (123827165): neutral cholesterol ester hydrolase 1 [K14349; EC 3.1.1.-]
  APOB (123822410): apolipoprotein B [K14462]
  VDAC2 (123820947): voltage-dependent anion-selective channel protein 2 [K15040]
  VDAC3 (123807653): voltage-dependent anion-selective channel protein 3 isoform X1 [K15041]
  STAR (123807657): steroidogenic acute regulatory protein, mitochondrial [K16931]
  APOH (123817594): beta-2-glycoprotein 1 [K17305]
  OSBPL5 (123829527): LOW QUALITY PROTEIN: oxysterol-binding protein-related protein 5 [K20464]
  LIPC (123808950): hepatic triacylglycerol lipase [K22283; EC 3.1.1.3]
  LIPG (123826426): endothelial lipase [K22284; EC 3.1.1.3]
  APOC1 (123822995): apolipoprotein C-I [K22286]
  APOC2 (123822993): apolipoprotein C-II [K22287]
  ANGPTL3 (123816487): angiopoietin-like 3 [K22288]
  LRPAP1 (123815659): alpha-2-macroglobulin receptor-associated protein [K22290]
